Biotin metabolism - Echinicola vietnamensis
KEGG pathway evi00780
Organism: Echinicola vietnamensis (Prokaryotes > Bacteria > Bacteroidota > Echinicola)
The steps and any description are KEGG's general ones. This genome's genes are matched to them by orthology.
Class: Metabolism > Metabolism of cofactors and vitamins

Biotin biosynthesis, pimeloyl-ACP/CoA => biotin (module M00123, complete in this genome)
1) Pimeloyl-[acyl-carrier protein] => 8-Amino-7-oxononanoate. Pimeloyl-[acyl-carrier protein] + L-Alanine <=> 8-Amino-7-oxononanoate + Acyl-carrier protein + CO2 (R10124, EC 2.3.1.47). Catalysed by 8-amino-7-oxononanoate synthase: Echvi_0093, Echvi_0871.
2) New starting compound: Pimeloyl-CoA => 8-Amino-7-oxononanoate. Pimeloyl-CoA + L-Alanine <=> 8-Amino-7-oxononanoate + CoA + CO2 (R03210, EC 2.3.1.47). Catalysed by 8-amino-7-oxononanoate synthase: Echvi_0093, Echvi_0871.
3) 8-Amino-7-oxononanoate => 7,8-Diaminononanoate. S-Adenosyl-L-methionine + 8-Amino-7-oxononanoate <=> S-Adenosyl-4-methylthio-2-oxobutanoate + 7,8-Diaminononanoate (R03231, EC 2.6.1.62). Catalysed by adenosylmethionine---8-amino-7-oxononanoate aminotransferase: Echvi_2790.
4) 7,8-Diaminononanoate => Dethiobiotin. ATP + 7,8-Diaminononanoate + CO2 <=> ADP + Orthophosphate + Dethiobiotin (R03182, EC 6.3.3.3). Catalysed by dethiobiotin synthetase: Echvi_0094.
5) Dethiobiotin => Biotin. Dethiobiotin + Sulfur donor + 2 S-Adenosyl-L-methionine + 2 e- + 2 H+ <=> Biotin + 2 L-Methionine + 2 5'-Deoxyadenosine (R01078, EC 2.8.1.6). Catalysed by biotin synthase: Echvi_2566.

Pimeloyl-ACP biosynthesis, BioC-BioH pathway, malonyl-ACP => pimeloyl-ACP (module M00572, partly present)
1) Malonyl-[acyl-carrier protein] => Malonyl-[acp] methyl ester. Reaction R09543. No gene is listed for this step.
2) Malonyl-[acp] methyl ester => 3-Ketoglutaryl-[acp] methyl ester. Malonyl-[acp] methyl ester + Malonyl-[acyl-carrier protein] <=> 3-Ketoglutaryl-[acp] methyl ester + CO2 + Acyl-carrier protein (R10115, EC 2.3.1.179). Catalysed by 3-oxoacyl-[acyl-carrier-protein] synthase II: Echvi_0470, Echvi_2314.
3) 3-Ketoglutaryl-[acp] methyl ester => 3-Hydroxyglutaryl-[acp] methyl ester. 3-Ketoglutaryl-[acp] methyl ester + NADPH + H+ <=> 3-Hydroxyglutaryl-[acp] methyl ester + NADP+ (R10116, EC 1.1.1.100). Catalysed by 3-oxoacyl-[acyl-carrier protein] reductase: Echvi_4411, Echvi_4610.
4) 3-Hydroxyglutaryl-[acp] methyl ester => Enoylglutaryl-[acp] methyl ester. Reaction R10117. No gene is listed for this step.
5) Enoylglutaryl-[acp] methyl ester => Glutaryl-[acp] methyl ester. Enoylglutaryl-[acp] methyl ester + NADPH + H+ <=> Glutaryl-[acp] methyl ester + NADP+ (R10118, EC 1.3.1.10). Catalysed by enoyl-[acyl-carrier protein] reductase I: Echvi_2066.
6) Glutaryl-[acp] methyl ester => 3-Ketopimeloyl-[acp] methyl ester. Glutaryl-[acp] methyl ester + Malonyl-[acyl-carrier protein] <=> 3-Ketopimeloyl-[acp] methyl ester + CO2 + Acyl-carrier protein (R10119, EC 2.3.1.179). Catalysed by 3-oxoacyl-[acyl-carrier-protein] synthase II: Echvi_0470, Echvi_2314.
7) 3-Ketopimeloyl-[acp] methyl ester => 3-Hydroxypimeloyl-[acp] methyl ester. 3-Ketopimeloyl-[acp] methyl ester + NADPH + H+ <=> 3-Hydroxypimeloyl-[acp] methyl ester + NADP+ (R10120, EC 1.1.1.100). Catalysed by 3-oxoacyl-[acyl-carrier protein] reductase: Echvi_4411, Echvi_4610.
8) 3-Hydroxypimeloyl-[acp] methyl ester => Enoylpimeloyl-[acp] methyl ester. Reaction R10121. No gene is listed for this step.
9) Enoylpimeloyl-[acp] methyl ester => Pimeloyl-[acyl-carrier protein] methyl ester. Enoylpimeloyl-[acp] methyl ester + NADPH + H+ <=> Pimeloyl-[acyl-carrier protein] methyl ester + NADP+ (R10122, EC 1.3.1.10). Catalysed by enoyl-[acyl-carrier protein] reductase I: Echvi_2066.
10) Pimeloyl-[acyl-carrier protein] methyl ester => Pimeloyl-[acyl-carrier protein]. Reaction R09725. No gene is listed for this step.

Further reactions
- 8-Amino-7-(carboxyamino)nonanoate => Dethiobiotin. 8-Amino-7-(carboxyamino)nonanoate + ATP <=> Dethiobiotin + ADP + Orthophosphate (R12934, EC 6.3.3.3). Catalysed by dethiobiotin synthetase: Echvi_0094.
- Biotin => Biotinyl-5'-AMP. ATP + Biotin <=> Diphosphate + Biotinyl-5'-AMP (R01074, EC 6.3.4.15). Catalysed by BirA family transcriptional regulator, biotin operon repressor / biotin---[acetyl-CoA-carboxylase] ligase: Echvi_2429.
- Biotinyl-5'-AMP => Holo-[carboxylase]. Biotinyl-5'-AMP + Apo-[carboxylase] <=> AMP + Holo-[carboxylase] (R05145, EC 6.3.4.15). Catalysed by BirA family transcriptional regulator, biotin operon repressor / biotin---[acetyl-CoA-carboxylase] ligase: Echvi_2429.

Modules complete in this genome
- Biotin biosynthesis, pimeloyl-ACP/CoA => biotin (M00123)
